MapMan bin: Nucleotide metabolism > pyrimidines
Species: Trifolium pratense
Database: MapMan bin assignment (PLAZA 5.0)
Identifier: 6.2
Parent bin: Nucleotide metabolism
Child terms with annotated genes: Nucleotide metabolism > pyrimidines > de novo biosynthesis (13); Nucleotide metabolism > pyrimidines > salvage pathway (8); Nucleotide metabolism > pyrimidines > phosphotransfers (4); Nucleotide metabolism > pyrimidines > catabolism (16)

Nucleotide metabolism > pyrimidines > de novo biosynthesis (13):
TPR.G1169, TPR.G30144, TPR.G6126, TPR.G10958, TPR.G17794, TPR.G4052, TPR.G36892, TPR.G11612, TPR.G19777, TPR.G3603, TPR.G2908, TPR.G18713, TPR.G3506

Nucleotide metabolism > pyrimidines > salvage pathway (8):
- TPR.G1257
- TPR.G18597
- TPR.G29520
- TPR.G22102
- TPR.G21638
- TPR.G2799
- TPR.G17885
- TPR.G3140

Nucleotide metabolism > pyrimidines > phosphotransfers (4):
TPR.G15129 TPR.G17344 TPR.G3480 TPR.G37308

Nucleotide metabolism > pyrimidines > catabolism (16):
TPR.G2177, TPR.G25452, TPR.G16403, TPR.G20990, TPR.G34160, TPR.G462, TPR.G2856, TPR.G22394, TPR.G2844, TPR.G16392, TPR.G35502, TPR.G22320, TPR.G35293, TPR.G25693, TPR.G10259, TPR.G16412
